Pathway: Purine metabolism - Porphyromonas asaccharolytica
KEGG pathway pah00230
Organism: Porphyromonas asaccharolytica (Prokaryotes > Bacteria > Bacteroidota > Porphyromonas)
Genes are placed on KEGG's reference pathway by orthology. The organism may not use every step.
Class: Metabolism > Nucleotide metabolism

[De novo purine biosynthesis, PRPP + glutamine => IMP (module M00048, partly present)]
Step 1: 5-Phospho-alpha-D-ribose 1-diphosphate + L-Glutamine => 5-Phosphoribosylamine. 5-Phosphoribosylamine + Diphosphate + L-Glutamate <=> L-Glutamine + 5-Phospho-alpha-D-ribose 1-diphosphate + H2O (R01072, EC 2.4.2.14). Catalysed by amidophosphoribosyltransferase: Poras_1092.
Step 2: 5-Phosphoribosylamine => 5'-Phosphoribosylglycinamide. ATP + 5-Phosphoribosylamine + Glycine <=> ADP + Orthophosphate + 5'-Phosphoribosylglycinamide (R04144, EC 6.3.4.13). Catalysed by phosphoribosylamine---glycine ligase: Poras_0242.
Step 3: 5'-Phosphoribosylglycinamide => 5'-Phosphoribosyl-N-formylglycinamide. 10-Formyltetrahydrofolate + 5'-Phosphoribosylglycinamide <=> Tetrahydrofolate + 5'-Phosphoribosyl-N-formylglycinamide (R04325, EC 2.1.2.2). Catalysed by phosphoribosylglycinamide formyltransferase 1: Poras_0300.
Step 4: 5'-Phosphoribosyl-N-formylglycinamide => 2-(Formamido)-N1-(5'-phosphoribosyl)acetamidine. ATP + 5'-Phosphoribosyl-N-formylglycinamide + L-Glutamine + H2O <=> ADP + Orthophosphate + 2-(Formamido)-N1-(5'-phosphoribosyl)acetamidine + L-Glutamate (R04463, EC 6.3.5.3). Catalysed by phosphoribosylformylglycinamidine synthase: Poras_1225.
Step 5: 2-(Formamido)-N1-(5'-phosphoribosyl)acetamidine => Aminoimidazole ribotide. ATP + 2-(Formamido)-N1-(5'-phosphoribosyl)acetamidine <=> ADP + Orthophosphate + Aminoimidazole ribotide (R04208, EC 6.3.3.1). Catalysed by phosphoribosylformylglycinamidine cyclo-ligase: Poras_0720.
Step 6: Aminoimidazole ribotide => 5-Carboxyamino-1-(5-phospho-D-ribosyl)imidazole. Reaction R07404. No gene is listed for this step.
Step 7: 5-Carboxyamino-1-(5-phospho-D-ribosyl)imidazole <=> 1-(5-Phospho-D-ribosyl)-5-amino-4-imidazolecarboxylate (R07405, EC 5.4.99.18). Catalysed by 5-(carboxyamino)imidazole ribonucleotide mutase: Poras_1411.
Step 8: 1-(5-Phospho-D-ribosyl)-5-amino-4-imidazolecarboxylate <=> 1-(5'-Phosphoribosyl)-5-amino-4-(N-succinocarboxamide)-imidazole. ATP + 1-(5-Phospho-D-ribosyl)-5-amino-4-imidazolecarboxylate + L-Aspartate <=> ADP + Orthophosphate + 1-(5'-Phosphoribosyl)-5-amino-4-(N-succinocarboxamide)-imidazole (R04591, EC 6.3.2.6). Catalysed by phosphoribosylaminoimidazole-succinocarboxamide synthase: Poras_0178.
Step 9: 1-(5'-Phosphoribosyl)-5-amino-4-(N-succinocarboxamide)-imidazole <=> 1-(5'-Phosphoribosyl)-5-amino-4-imidazolecarboxamide. 1-(5'-Phosphoribosyl)-5-amino-4-(N-succinocarboxamide)-imidazole <=> Fumarate + 1-(5'-Phosphoribosyl)-5-amino-4-imidazolecarboxamide (R04559, EC 4.3.2.2). Catalysed by adenylosuccinate lyase: Poras_1311.
Step 10: 1-(5'-Phosphoribosyl)-5-amino-4-imidazolecarboxamide => 1-(5'-Phosphoribosyl)-5-formamido-4-imidazolecarboxamide. 10-Formyltetrahydrofolate + 1-(5'-Phosphoribosyl)-5-amino-4-imidazolecarboxamide <=> Tetrahydrofolate + 1-(5'-Phosphoribosyl)-5-formamido-4-imidazolecarboxamide (R04560, EC 2.1.2.3). Catalysed by phosphoribosylaminoimidazolecarboxamide formyltransferase / IMP cyclohydrolase: Poras_0699.
Step 11: 1-(5'-Phosphoribosyl)-5-formamido-4-imidazolecarboxamide <=> IMP. IMP + H2O <=> 1-(5'-Phosphoribosyl)-5-formamido-4-imidazolecarboxamide (R01127, EC 3.5.4.10). Catalysed by phosphoribosylaminoimidazolecarboxamide formyltransferase / IMP cyclohydrolase: Poras_0699.

[Guanine ribonucleotide biosynthesis, IMP => GDP,GTP (module M00050, partly present)]
Step 1: IMP => Xanthosine 5'-phosphate. IMP + NAD+ + H2O <=> Xanthosine 5'-phosphate + NADH + H+ (R01130, EC 1.1.1.205). Catalysed by IMP dehydrogenase: Poras_0851.
Step 2: Xanthosine 5'-phosphate => GMP. ATP + Xanthosine 5'-phosphate + Ammonia <=> AMP + Diphosphate + GMP (R01230, EC 6.3.5.2). Catalysed by GMP synthase (glutamine-hydrolysing): Poras_0977. Alternatively: ATP + Xanthosine 5'-phosphate + L-Glutamine + H2O <=> AMP + Diphosphate + GMP + L-Glutamate (R01231, EC 6.3.5.2). Catalysed by GMP synthase (glutamine-hydrolysing): Poras_0977.
Step 3: GMP <=> GDP. ATP + GMP <=> ADP + GDP (R00332, EC 2.7.4.8). Catalysed by guanylate kinase: Poras_1277.
Step 4: GDP <=> GTP. Reaction R00330. No gene is listed for this step.

[Adenine ribonucleotide biosynthesis, IMP => ADP,ATP (module M00049, partly present)]
Step 1: IMP => N6-(1,2-Dicarboxyethyl)-AMP. GTP + IMP + L-Aspartate <=> GDP + Orthophosphate + N6-(1,2-Dicarboxyethyl)-AMP (R01135, EC 6.3.4.4). Catalysed by adenylosuccinate synthase: Poras_1565.
Step 2: N6-(1,2-Dicarboxyethyl)-AMP => AMP. N6-(1,2-Dicarboxyethyl)-AMP <=> Fumarate + AMP (R01083, EC 4.3.2.2). Catalysed by adenylosuccinate lyase: Poras_1311.
Step 3: AMP <=> ADP. ATP + AMP <=> 2 ADP (R00127, EC 2.7.4.3). Catalysed by adenylate kinase: Poras_0489.
Step 4: ADP <=> ATP. Reaction R00331. No gene is listed for this step.

[Guanine ribonucleotide degradation, GMP => Urate (module M00959, partly present)]
Step 1: GMP => Guanosine. GMP + H2O <=> Guanosine + Orthophosphate (R01227, EC 3.1.3.5). Catalysed by 5'/3'-nucleotidase: Poras_0221; 5'-nucleotidase / UDP-sugar diphosphatase: Poras_1249.
Step 2: Guanosine <=> Guanine. Guanosine + Orthophosphate <=> Guanine + alpha-D-Ribose 1-phosphate (R02147, EC 2.4.2.1). Catalysed by purine-nucleoside phosphorylase: Poras_0750.
Step 3: Guanine => Xanthine. Reaction R01676. No gene is listed for this step.
Step 4: Xanthine => Urate. Reaction R02103 or R02107. No gene is listed for this step.

[Further reactions]
* IMP => Inosine. IMP + H2O <=> Inosine + Orthophosphate (R01126, EC 3.1.3.5). Catalysed by 5'/3'-nucleotidase: Poras_0221; 5'-nucleotidase / UDP-sugar diphosphatase: Poras_1249.
* AMP => Adenosine. AMP + H2O <=> Adenosine + Orthophosphate (R00183, EC 3.1.3.5). Catalysed by 5'/3'-nucleotidase: Poras_0221; 5'-nucleotidase / UDP-sugar diphosphatase: Poras_1249.
* Inosine <=> Hypoxanthine. Inosine + Orthophosphate <=> Hypoxanthine + alpha-D-Ribose 1-phosphate (R01863, EC 2.4.2.1). Catalysed by purine-nucleoside phosphorylase: Poras_0750.
* D-Ribose 5-phosphate => 5-Phospho-alpha-D-ribose 1-diphosphate. ATP + D-Ribose 5-phosphate <=> AMP + 5-Phospho-alpha-D-ribose 1-diphosphate (R01049, EC 2.7.6.1). Catalysed by ribose-phosphate pyrophosphokinase: Poras_0855.
* AMP => Adenine. AMP + H2O <=> Adenine + D-Ribose 5-phosphate (R00182, EC 3.2.2.4). Catalysed by AMP nucleosidase: Poras_1027.
* Hypoxanthine => IMP. IMP + Diphosphate <=> Hypoxanthine + 5-Phospho-alpha-D-ribose 1-diphosphate (R01132, EC 2.4.2.8). Catalysed by hypoxanthine phosphoribosyltransferase: Poras_0488.
* Adenine <=> Deoxyadenosine. Deoxyadenosine + Orthophosphate <=> Adenine + 2-Deoxy-D-ribose 1-phosphate (R02557, EC 2.4.2.1). Catalysed by purine-nucleoside phosphorylase: Poras_0750.
* dAMP <=> dADP. ATP + dAMP <=> ADP + dADP (R01547, EC 2.7.4.3). Catalysed by adenylate kinase: Poras_0489.
* dAMP <=> Deoxyadenosine. dAMP + H2O <=> Deoxyadenosine + Orthophosphate (R02088, EC 3.1.3.5). Catalysed by 5'/3'-nucleotidase: Poras_0221; 5'-nucleotidase / UDP-sugar diphosphatase: Poras_1249.
* Deoxyinosine <=> Hypoxanthine. Deoxyinosine + Orthophosphate <=> Hypoxanthine + 2-Deoxy-D-ribose 1-phosphate (R02748, EC 2.4.2.1). Catalysed by purine-nucleoside phosphorylase: Poras_0750.
* Adenosine <=> Adenine. Adenosine + Orthophosphate <=> Adenine + alpha-D-Ribose 1-phosphate (R01561, EC 2.4.2.1). Catalysed by purine-nucleoside phosphorylase: Poras_0750.
* Xanthine => Xanthosine 5'-phosphate. Xanthosine 5'-phosphate + Diphosphate <=> Xanthine + 5-Phospho-alpha-D-ribose 1-diphosphate (R02142, EC 2.4.2.8). Catalysed by hypoxanthine phosphoribosyltransferase: Poras_0488.
* Xanthosine 5'-phosphate => Xanthosine. Xanthosine 5'-phosphate + H2O <=> Xanthosine + Orthophosphate (R02719, EC 3.1.3.5). Catalysed by 5'/3'-nucleotidase: Poras_0221; 5'-nucleotidase / UDP-sugar diphosphatase: Poras_1249.
* Xanthosine <=> Xanthine. Xanthosine + Orthophosphate <=> Xanthine + alpha-D-Ribose 1-phosphate (R02297, EC 2.4.2.1). Catalysed by purine-nucleoside phosphorylase: Poras_0750.
* ADP => dADP. dADP + Thioredoxin disulfide + H2O <=> Thioredoxin + ADP (R02017, EC 1.17.4.1). Catalysed by ribonucleoside-diphosphate reductase alpha chain: Poras_1236.
* ATP => dATP. ATP + Formate <=> dATP + CO2 + H2O (R11634, EC 1.1.98.6). Catalysed by ribonucleoside-triphosphate reductase (formate): Poras_1404.
* Guanine => GMP. GMP + Diphosphate <=> Guanine + 5-Phospho-alpha-D-ribose 1-diphosphate (R01229, EC 2.4.2.8). Catalysed by hypoxanthine phosphoribosyltransferase: Poras_0488.
* GDP => dGDP. dGDP + Thioredoxin disulfide + H2O <=> GDP + Thioredoxin (R02019, EC 1.17.4.1). Catalysed by ribonucleoside-diphosphate reductase alpha chain: Poras_1236.
* dGTP => dGMP. dGTP + H2O <=> dGMP + Diphosphate (R01855, EC 3.6.1.-). Catalysed by XTP/dITP diphosphohydrolase: Poras_1445.
* dGMP <=> Deoxyguanosine. dGMP + H2O <=> Deoxyguanosine + Orthophosphate (R01968, EC 3.1.3.5). Catalysed by 5'/3'-nucleotidase: Poras_0221; 5'-nucleotidase / UDP-sugar diphosphatase: Poras_1249.
* dGMP <=> dGDP. ATP + dGMP <=> ADP + dGDP (R02090, EC 2.7.4.8). Catalysed by guanylate kinase: Poras_1277.
* N6-Succino-2-amino-2'-deoxyadenylate => dZMP. N6-Succino-2-amino-2'-deoxyadenylate <=> dZMP + Fumarate (R12851, EC 4.3.2.2). Catalysed by adenylosuccinate lyase: Poras_1311.
* dZMP => dZDP. dZMP + ATP <=> dZDP + ADP (R12852, EC 2.7.4.8). Catalysed by guanylate kinase: Poras_1277.
* Deoxyguanosine <=> Guanine. Deoxyguanosine + Orthophosphate <=> Guanine + 2-Deoxy-D-ribose 1-phosphate (R01969, EC 2.4.2.1). Catalysed by purine-nucleoside phosphorylase: Poras_0750.
* dGTP => Deoxyguanosine. dGTP + H2O <=> Deoxyguanosine + Triphosphate (R01856, EC 3.1.5.1). Catalysed by dGTPase: Poras_0096.
* GTP => Guanosine 3'-diphosphate 5'-triphosphate. ATP + GTP <=> AMP + Guanosine 3'-diphosphate 5'-triphosphate (R00429, EC 2.7.6.5). Catalysed by GTP diphosphokinase / guanosine-3',5'-bis(diphosphate) 3'-diphosphatase: Poras_0930, Poras_1122.
* Guanosine 3'-diphosphate 5'-triphosphate <=> Guanosine 3',5'-bis(diphosphate). Guanosine 3'-diphosphate 5'-triphosphate + H2O <=> Guanosine 3',5'-bis(diphosphate) + Orthophosphate (R03409, EC 3.6.1.11, 3.6.1.40). Catalysed by exopolyphosphatase / guanosine-5'-triphosphate,3'-diphosphate pyrophosphatase: Poras_1341.
* Guanosine 3',5'-bis(diphosphate) <=> GDP. Guanosine 3',5'-bis(diphosphate) + H2O <=> GDP + Diphosphate (R00336, EC 3.1.7.2). Catalysed by GTP diphosphokinase / guanosine-3',5'-bis(diphosphate) 3'-diphosphatase: Poras_0930, Poras_1122.
* GTP => dGTP. GTP + Formate <=> dGTP + CO2 + H2O (R11633, EC 1.1.98.6). Catalysed by ribonucleoside-triphosphate reductase (formate): Poras_1404.
* ITP => IMP. ITP + H2O <=> IMP + Diphosphate (R00720, EC 3.6.1.66). Catalysed by XTP/dITP diphosphohydrolase: Poras_1445.
* alpha-D-Ribose 1-phosphate <=> D-Ribose 5-phosphate (R01057, EC 5.4.2.2). Catalysed by phosphoglucomutase: Poras_1330.
* XTP => Xanthosine 5'-phosphate. XTP + H2O <=> Xanthosine 5'-phosphate + Diphosphate (R02720, EC 3.6.1.66). Catalysed by XTP/dITP diphosphohydrolase: Poras_1445.
* dITP => 2'-Deoxyinosine 5'-phosphate. dITP + H2O <=> 2'-Deoxyinosine 5'-phosphate + Diphosphate (R03531, EC 3.6.1.66). Catalysed by XTP/dITP diphosphohydrolase: Poras_1445.
* 2',3'-Cyclic AMP => 3'-AMP. 2',3'-Cyclic AMP + H2O <=> 3'-AMP (R03537, EC 3.1.4.16). Catalysed by 2',3'-cyclic-nucleotide 2'-phosphodiesterase / 3'-nucleotidase: Poras_0233.
* 3'-AMP => Adenosine. 3'-AMP + H2O <=> Adenosine + Orthophosphate (R01562, EC 3.1.3.6). Catalysed by 2',3'-cyclic-nucleotide 2'-phosphodiesterase / 3'-nucleotidase: Poras_0233; 5'/3'-nucleotidase: Poras_0221.
* 2',3'-Cyclic GMP => Guanosine 3'-phosphate. 2',3'-Cyclic GMP + H2O <=> Guanosine 3'-phosphate (R05135, EC 3.1.4.16). Catalysed by 2',3'-cyclic-nucleotide 2'-phosphodiesterase / 3'-nucleotidase: Poras_0233.
* Guanosine 3'-phosphate => Guanosine. Guanosine 3'-phosphate + H2O <=> Guanosine + Orthophosphate (R02148, EC 3.1.3.6). Catalysed by 2',3'-cyclic-nucleotide 2'-phosphodiesterase / 3'-nucleotidase: Poras_0233; 5'/3'-nucleotidase: Poras_0221.

[Modules complete in this genome]
* PRPP biosynthesis, ribose-5P => PRPP (M00005)
